# RNA processing > messenger ribonucleoparticle (mRNP) export > TREX/THO mRNP trafficking complex > THO subcomplex > component THOC6

Organism: Punica granatum
Source: MapMan bin assignment (PLAZA 5.0)

Genes assigned to this bin (1):
- PGR004G0903

Identifier: 16.10.1.1.5
Parent bin: RNA processing > messenger ribonucleoparticle (mRNP) export > TREX/THO mRNP trafficking complex > THO subcomplex
